Aliivibrio_finisterrensis_MAG_01__testmultiplegenomes_RAST_fbamodel_SEED_model (TheMEMOLab/SalmonMicrobialGenomeAtlas_SMGA): Amino sugar and nucleotide sugar metabolism
Organism: Aliivibrio finisterrensis
10 reactions and 7 genes.
The model file names no subsystems; reactions are grouped by the subsystem or pathway that their identifiers have in BiGG, VMH, KEGG or MetaCyc, so a group may be only a fragment of its pathway.

1. UDP-N-acetyl-D-glucosamine 2-epimerase, EC 3.2.1.183, 5.1.3.14
   H2O + UDP-N-acetylglucosamine => UDP + N-Acetyl-D-mannosamine  (cytosol_0)
   Genes: Aliivibrio_finisterrensis_MAG_01__testmultiplegenomes.RAST.CDS.447

2. N-Acetyl-D-glucosamine-6-phosphate amidohydrolase, EC 3.5.1.25
   H2O + N-Acetyl-D-glucosamine 6-phosphate <=> Acetate + D-Glucosamine phosphate  (cytosol_0)
   Genes: Aliivibrio_finisterrensis_MAG_01__testmultiplegenomes.RAST.CDS.466

3. D glucosamine 6 phosphate aminohydrolase ketol isomerizing, EC 3.5.99.6
   H2O + D-Glucosamine phosphate => NH3 + D-fructose-6-phosphate  (cytosol_0)
   Genes: Aliivibrio_finisterrensis_MAG_01__testmultiplegenomes.RAST.CDS.74

4. D-Glucosamine 1-phosphate 1,6-phosphomutase, EC 5.4.2.10
   D-Glucosamine1-phosphate <=> D-Glucosamine phosphate  (cytosol_0)
   Genes: Aliivibrio_finisterrensis_MAG_01__testmultiplegenomes.RAST.CDS.314

5. UDP-N-acetyl-D-glucosamine 2-epimerase, EC 5.1.3.14
   UDP-N-acetylglucosamine <=> UDP-N-acetyl-D-mannosamine  (cytosol_0)
   Genes: Aliivibrio_finisterrensis_MAG_01__testmultiplegenomes.RAST.CDS.447

6. UDP-N-acetyl-D-mannosamine:NAD+ 1-oxidoreductase, EC 1.1.1.-, 1.1.1.336
   H2O + 2 NAD + UDP-N-acetyl-D-mannosamine <=> 2 NADH + 3 H+ + UDP-N-acetyl-D-mannosaminouronate  (cytosol_0)
   Genes: Aliivibrio_finisterrensis_MAG_01__testmultiplegenomes.RAST.CDS.446

7. Phosphoenolpyruvate UDP N acetyl D glucosamine 1 carboxyvinyl transferase, EC 2.5.1.7
   UDP-N-acetylglucosamine + Phosphoenolpyruvate => Phosphate + UDP-N-acetylglucosamine enolpyruvate  (cytosol_0)
   Genes: Aliivibrio_finisterrensis_MAG_01__testmultiplegenomes.RAST.CDS.339

8. UDP-N-acetylmuramate:NADP+ oxidoreductase, EC 1.1.1.158, 1.3.1.98
   NADPH + H+ + UDP-N-acetylglucosamine enolpyruvate => UDP-MurNAc + NADP  (cytosol_0)
   Genes: unknown gene

9. chitobiose N acetylglucosaminohydrolase, EC 3.2.1.52
   H2O + Chitobiose => 2 N-Acetyl-D-glucosamine  (cytosol_0)
   Genes: Aliivibrio_finisterrensis_MAG_01__testmultiplegenomes.RAST.CDS.287

10. N-Acetyl-D-glucosamine 1-phosphate 1,6-phosphomutase, EC 5.4.2.3
   N-Acetyl-D-glucosamine 6-phosphate => N-Acetyl-D-glucosamine1-phosphate  (cytosol_0)
   Genes: unknown gene